One subsystem of EMBL GEMs Leifsonia xyli SE134, a genome-scale metabolic model of Leifsonia xyli SE134: 3 reactions and 4 genes.
The model file names no subsystems; reactions are grouped by the subsystem or pathway that their identifiers have in BiGG, VMH, KEGG or MetaCyc, so a group may be only a fragment of its pathway.

1. Acetyl-CoA synthase (propionate), EC 6.2.1.17
   ATP + CoA + Propionate (n-C3:0) -> AMP + Propanoyl-CoA + Diphosphate  (cytosol)
   Genes: WP_064111065.1

2. Propionyl-CoA carboxylase, EC 6.4.1.3
   ATP + Bicarbonate + Propanoyl-CoA -> ADP + H+ + (S)-Methylmalonyl-CoA + Phosphate  (cytosol)
   Genes: WP_064108581.1 and WP_064109409.1

3. (S)-Methylmalonate semialdehyde:NAD+ oxidoreductase (CoA-propanoylating), EC 1.2.1.27
   CoA + NAD+ + (S)-Methylmalonate semialdehyde -> CO2 + NADH + Propanoyl-CoA  (cytosol)
   Genes: WP_064109442.1

Genes: WP_064111065.1, WP_064109442.1, WP_064108581.1, WP_064109409.1

Subsystem: Propanoate metabolism